Organism: Halogranum rubrum. Proteins placed by automatic annotation (unreviewed entries).

Other members. Genes: SAMN04487950_4371 (A0A1I4J4M1)

Pathway: protein glycosylation (protein modification) in Halogranum rubrum.
